CTP biosynthesis via de novo pathway in Paludibacter propionicigenes WB4

Class: Pyrimidine metabolism. Proteins placed by automatic annotation (unreviewed entries).

Sub-pathway: UDP from UMP (UMPK route)
Step 1 of 1: UMP kinase (EC 2.7.4.22). Genes: pyrH (Palpr_2487, E4T7C5)
  UMP + ATP = UDP + ADP [RHEA:24400]

Sub-pathway: CTP from UDP
Step 2 of 2: CTP synthase (glutamine hydrolyzing) (EC 6.3.4.2). Genes: pyrG (Palpr_2887, E4T8H2)
  UTP + L-glutamine + ATP + H2O = CTP + L-glutamate + ADP + phosphate + 2 H(+) [RHEA:26426]
  L-glutamine + H2O = L-glutamate + NH4(+) [RHEA:15889]
  UTP + NH4(+) + ATP = CTP + ADP + phosphate + 2 H(+) [RHEA:16597]
